Clusters of the STRING functional association network
Organism: Vigna angularis
Each line gives the genes, then the name.

A0A0L9T9Q7, A0A0L9TA05, A0A0L9TAN9, A0A0L9TB84, A0A0L9THH4, A0A0L9TIX5, A0A0L9TQP2, A0A0L9TRG9, A0A0L9TTF2, A0A0L9TVM6, A0A0L9TW74, A0A0L9U0D3, A0A0L9U0N5, A0A0L9U0W6, A0A0L9U1M7, A0A0L9U3K4, A0A0L9U3Y7, A0A0L9U4W2, A0A0L9U588, A0A0L9U958, A0A0L9UD37, A0A0L9UFZ2, A0A0L9UNW6, A0A0L9UPE2, A0A0L9UPE9, A0A0L9UPJ2, A0A0L9UT65, A0A0L9UTH9, A0A0L9UU42, A0A0L9UVK1, A0A0L9UZF3, A0A0L9UZR5, A0A0L9V9G4, A0A0L9VK63, A0A0L9VN56, A0A0L9VND7, A0A0L9VNV7, A0A0L9VQX6, A0A0L9VUF1, A0A0L9VUF5 -> Mixed, incl. Protein of unknown function DUF1262, and F-box associated interaction domain
A0A0L9TAN9, A0A0L9THH4, A0A0L9TIX5, A0A0L9TTF2, A0A0L9TVM6, A0A0L9TW74, A0A0L9U0D3, A0A0L9U0N5, A0A0L9U3K4, A0A0L9U3Y7, A0A0L9U4W2, A0A0L9U588, A0A0L9UNW6, A0A0L9UPE2, A0A0L9UPE9, A0A0L9UT65, A0A0L9UTH9, A0A0L9UU42, A0A0L9UVK1, A0A0L9UZF3, A0A0L9VK63, A0A0L9VN56, A0A0L9VND7, A0A0L9VNV7, A0A0L9VQX6 -> Mixed, incl. Protein of unknown function DUF1262, and Negative regulation of protein catabolic process
A0A0L9THH4, A0A0L9TIX5, A0A0L9TTF2, A0A0L9TVM6, A0A0L9U0D3, A0A0L9U3K4, A0A0L9U588, A0A0L9UNW6, A0A0L9UPE9, A0A0L9UT65, A0A0L9UTH9, A0A0L9UU42, A0A0L9UVK1, A0A0L9UZF3, A0A0L9VK63, A0A0L9VN56, A0A0L9VND7, A0A0L9VNV7 -> Mixed, incl. Protein of unknown function DUF1262, and Protein LITTLE ZIPPER
A0A0L9TTF2, A0A0L9TVM6, A0A0L9U0D3, A0A0L9U3K4, A0A0L9UNW6, A0A0L9UPE9, A0A0L9UT65, A0A0L9UTH9, A0A0L9UVK1, A0A0L9VN56, A0A0L9VND7, A0A0L9VNV7 -> Mixed, incl. Protein of unknown function DUF1262, and Protein LITTLE ZIPPER
A0A0L9TTF2, A0A0L9UNW6, A0A0L9UPE9, A0A0L9UTH9, A0A0L9UVK1, A0A0L9VN56, A0A0L9VNV7 -> Mixed, incl. Protein of unknown function DUF1262, and F-box associated domain, type 3
A0A0L9TVM6, A0A0L9U0D3, A0A0L9U3K4, A0A0L9UT65, A0A0L9VND7 -> Protein LITTLE ZIPPER, and Protein of unknown function DUF1262
A0A0L9TAN9, A0A0L9U0N5, A0A0L9U3Y7, A0A0L9UPE2, A0A0L9VQX6 -> Mixed, incl. Protein NLP, PB1 domain, and Negative regulation of protein catabolic process
A0A0L9TA05, A0A0L9TB84, A0A0L9TQP2, A0A0L9TRG9, A0A0L9U0W6, A0A0L9U1M7, A0A0L9U958, A0A0L9UPJ2, A0A0L9UZR5, A0A0L9V9G4, A0A0L9VUF1, A0A0L9VUF5 -> Mixed, incl. Protein LAZY1, and Pla a 1-like
A0A0L9TA05, A0A0L9TQP2, A0A0L9U1M7, A0A0L9UZR5, A0A0L9V9G4, A0A0L9VUF1, A0A0L9VUF5 -> Mixed, incl. Protein LAZY1, and Pla a 1-like
A0A0L9TB84, A0A0L9TRG9, A0A0L9U0W6, A0A0L9U958, A0A0L9UPJ2 -> Mixed, incl. Protein LAZY1, and Myb family transcription factor HRS1-like
A0A0L9T8L0, A0A0L9TGT8, A0A0L9TKL1, A0A0L9TKL2, A0A0L9U1K4, A0A0L9U482, A0A0L9U846, A0A0L9UEE7, A0A0L9UFX4, A0A0L9UPP0, A0A0L9UQ51, A0A0L9UW13, A0A0L9UY24, A0A0L9V4B8, A0A0L9V736, A0A0L9V989, A0A0L9VDN7, A0A0L9VHL9, A0A0L9VSZ4 -> Mostly uncharacterized, incl. Uncharacterized protein At5g65660-like, and Sesquiterpene synthase activity
A0A0L9TKL2, A0A0L9U482, A0A0L9U846, A0A0L9UPP0, A0A0L9UQ51, A0A0L9UW13, A0A0L9V989, A0A0L9VDN7, A0A0L9VHL9, A0A0L9VSZ4 -> Mixed, incl. Sesquiterpene synthase activity, and Uncharacterized protein At3g17950-like
A0A0L9U482, A0A0L9U846, A0A0L9UW13, A0A0L9V989, A0A0L9VDN7 -> Mixed, incl. Sesquiterpene synthase activity, and Wall-associated receptor kinase C-terminal
A0A0L9TDV7, A0A0L9TMB2, A0A0L9TRR8, A0A0L9TTI2, A0A0L9TVP5, A0A0L9TY39, A0A0L9U9R1, A0A0L9UBD6, A0A0L9UT28, A0A0L9V8R5, A0A0L9VF19 -> Mixed, incl. Precatalytic spliceosome, and FF domain
A0A0L9TGT8, A0A0L9TKL1, A0A0L9U1K4, A0A0L9UFX4, A0A0L9UY24, A0A0L9V4B8 -> Mixed, incl. Uncharacterized protein At5g65660-like, and Mediator of RNA polymerase II transcription subunit 26a/b-like
A0A0L9TMB2, A0A0L9TRR8, A0A0L9U9R1, A0A0L9UT28, A0A0L9V8R5, A0A0L9VF19 -> Mixed, incl. FF domain, and PRP38 family
A0A0L9T9W5, A0A0L9TAC7, A0A0L9TB10, A0A0L9TFM4, A0A0L9TS48, A0A0L9TSN0, A0A0L9TVA0, A0A0L9TZG1, A0A0L9U0Z9, A0A0L9U1K9, A0A0L9U7Z8, A0A0L9UDC4, A0A0L9UHY2, A0A0L9UIC8, A0A0L9UIM2, A0A0L9UJ70, A0A0L9UPB7, A0A0L9URB3, A0A0L9UUX2, A0A0L9VDG6, A0A0L9VEY7, A0A0L9VFC9, A0A0L9VGD9, A0A0L9VGY6, A0A0L9VHQ1, A0A0L9VIZ2, A0A0L9VNI5, A0A0L9VS17, A0A0L9VSN4 -> Mostly uncharacterized, incl. Dehydrin, conserved site, and Dehydrin HIRD11-like
A0A0L9T9W5, A0A0L9TB10, A0A0L9TFM4, A0A0L9TS48, A0A0L9TVA0, A0A0L9U1K9, A0A0L9UDC4, A0A0L9UJ70, A0A0L9UPB7, A0A0L9URB3, A0A0L9VDG6, A0A0L9VFC9, A0A0L9VIZ2, A0A0L9VS17, A0A0L9VSN4 -> Mixed, incl. Small hydrophilic plant seed protein, and Late embryogenesis abundant protein 1/2/D7
A0A0L9T9W5, A0A0L9TVA0, A0A0L9UJ70, A0A0L9UPB7, A0A0L9VDG6, A0A0L9VSN4 -> Mixed, incl. Small hydrophilic plant seed protein, and Late embryogenesis abundant (LEA) group 1
A0A0L9TFM4, A0A0L9TS48, A0A0L9UDC4, A0A0L9URB3, A0A0L9VFC9, A0A0L9VIZ2 -> Mixed, incl. Late embryogenesis abundant protein, and Acquisition of seed longevity
A0A0L9TAC7, A0A0L9TSN0, A0A0L9U7Z8, A0A0L9UHY2, A0A0L9UIC8, A0A0L9UIM2, A0A0L9UUX2, A0A0L9VEY7, A0A0L9VGY6, A0A0L9VNI5 -> Mixed, incl. Dehydrin, conserved site, and Dehydrin HIRD11-like
A0A0L9TAC7, A0A0L9TSN0, A0A0L9UIM2, A0A0L9UUX2, A0A0L9VGY6 -> Late embryogenesis abundant protein Lea14-like, and Dehydrin, conserved site
A0A0L9T7W3, A0A0L9T8K0, A0A0L9TDS7, A0A0L9TDZ7, A0A0L9TEC5, A0A0L9TET5, A0A0L9THC3, A0A0L9TN36, A0A0L9U2X4, A0A0L9VF62, A0A0L9VML5 -> Mixed, incl. Exine, and Aldolase/RraA
A0A0L9TDS7, A0A0L9TDZ7, A0A0L9THC3, A0A0L9TN36, A0A0L9U2X4, A0A0L9VF62 -> Mixed, incl. Aldolase/RraA, and Exine
A0A0L9T7W3, A0A0L9T8K0, A0A0L9TEC5, A0A0L9TET5, A0A0L9VML5 -> Mixed, incl. Exine, and Early nodulin-like protein domain
A0A0L9T4U5, A0A0L9T9N4, A0A0L9TBL9, A0A0L9TDB1, A0A0L9TDY8, A0A0L9TI24, A0A0L9TKX3, A0A0L9TLJ9, A0A0L9TM80, A0A0L9TWE1, A0A0L9U2F0, A0A0L9U8R8, A0A0L9U9M6, A0A0L9UBP2, A0A0L9UHU0, A0A0L9ULN6, A0A0L9UM48, A0A0L9UNX5, A0A0L9UPU8, A0A0L9UQZ6, A0A0L9URZ4, A0A0L9UUK1, A0A0L9UWG0, A0A0L9UWG5, A0A0L9UWI3, A0A0L9UXD2, A0A0L9UZZ5, A0A0L9V2N9, A0A0L9V5K2, A0A0L9V5Z3, A0A0L9VC37, A0A0L9VCE3, A0A0L9VE61, A0A0L9VFW8, A0A0L9VIX3, A0A0L9VJT3, A0A0L9VJZ1, A0A0L9VQT6, A0A0L9VRM8, A0A0L9VU53 -> Mixed, incl. Myb/SANT-like domain, and NAD+ nucleosidase activity
A0A0L9T4U5, A0A0L9T9N4, A0A0L9TDB1, A0A0L9TDY8, A0A0L9TKX3, A0A0L9TLJ9, A0A0L9TWE1, A0A0L9U2F0, A0A0L9U8R8, A0A0L9UBP2, A0A0L9UHU0, A0A0L9ULN6, A0A0L9UM48, A0A0L9UUK1, A0A0L9UWG0, A0A0L9UWI3, A0A0L9UZZ5, A0A0L9V2N9, A0A0L9V5Z3, A0A0L9VC37, A0A0L9VCE3, A0A0L9VE61, A0A0L9VFW8, A0A0L9VIX3, A0A0L9VJT3, A0A0L9VQT6, A0A0L9VRM8, A0A0L9VU53 -> Mixed, incl. Myb/SANT-like domain, and NAD+ nucleosidase activity
A0A0L9T9N4, A0A0L9TDY8, A0A0L9TLJ9, A0A0L9TWE1, A0A0L9U2F0, A0A0L9UBP2, A0A0L9UHU0, A0A0L9UM48, A0A0L9UUK1, A0A0L9UWG0, A0A0L9UWI3, A0A0L9UZZ5, A0A0L9V2N9, A0A0L9V5Z3, A0A0L9VC37, A0A0L9VCE3, A0A0L9VE61, A0A0L9VIX3, A0A0L9VJT3, A0A0L9VQT6 -> Mixed, incl. Transposition, and Myb/SANT-like domain
A0A0L9T9N4, A0A0L9TDY8, A0A0L9TLJ9, A0A0L9UBP2, A0A0L9UHU0, A0A0L9UM48, A0A0L9UUK1, A0A0L9UWI3, A0A0L9V5Z3, A0A0L9VC37, A0A0L9VE61, A0A0L9VIX3, A0A0L9VQT6 -> Mixed, incl. Transposition, and Golgin subfamily A member 5
A0A0L9T9N4, A0A0L9TLJ9, A0A0L9UHU0, A0A0L9VE61, A0A0L9VQT6 -> Mixed, incl. Golgin subfamily A member 5, and Protein of unknown function DUF2921
A0A0L9TDV7, A0A0L9TTI2, A0A0L9TVP5, A0A0L9TY39, A0A0L9UBD6 -> Mixed, incl. Establishment of spindle orientation, and OCRE domain
A0A0L9T4U5, A0A0L9TDB1, A0A0L9TKX3, A0A0L9ULN6, A0A0L9VU53 -> TIR domain, and SHR-binding domain of vacuolar-sorting associated protein 13
A0A0L9TBL9, A0A0L9TI24, A0A0L9TM80, A0A0L9U9M6, A0A0L9UNX5, A0A0L9UPU8, A0A0L9UQZ6, A0A0L9URZ4, A0A0L9UWG5, A0A0L9UXD2, A0A0L9V5K2, A0A0L9VJZ1 -> Myb/SANT-like domain, and Morc, S5 domain 2-like
A0A0L9TI24, A0A0L9UNX5, A0A0L9UPU8, A0A0L9UQZ6, A0A0L9UWG5 -> Morc, S5 domain 2-like, and Myb/SANT-like domain
A0A0L9TVD4, A0A0L9U7U5, A0A0L9U983, A0A0L9U9T8, A0A0L9UDV0, A0A0L9UML2, A0A0L9URV6, A0A0L9UTI7, A0A0L9V9F1, A0A0L9VPX3 -> Mixed, incl. Domain of unknown function (DUF2828), and Protein translocase complex, SecE/Sec61-gamma subunit
A0A0L9U983, A0A0L9U9T8, A0A0L9UTI7, A0A0L9V9F1, A0A0L9VPX3 -> Mixed, incl. Protein translocase complex, SecE/Sec61-gamma subunit, and Chaperone binding
A0A0L9TFS8, A0A0L9TSB2, A0A0L9UMG8, A0A0L9US42, A0A0L9VC39 -> Mixed, incl. Regulation of body fluid levels, and IPT/TIG domain
A0A0L9T3W3, A0A0L9T446, A0A0L9TAA9, A0A0L9TAG8, A0A0L9TBA3, A0A0L9THH6, A0A0L9TLN6, A0A0L9TM17, A0A0L9TQA6, A0A0L9TQX9, A0A0L9TR35, A0A0L9TRI6, A0A0L9TRQ2, A0A0L9TU96, A0A0L9TUR0, A0A0L9TUS7, A0A0L9TUX6, A0A0L9TVN6, A0A0L9TX84, A0A0L9U0A2, A0A0L9U0G1, A0A0L9U353, A0A0L9U3L8, A0A0L9U5X7, A0A0L9U618, A0A0L9U8M4, A0A0L9UFQ2, A0A0L9UJK1, A0A0L9ULF5, A0A0L9UNE3, A0A0L9UNP3, A0A0L9UPN7, A0A0L9USE1, A0A0L9USJ5, A0A0L9USW8, A0A0L9UTA4, A0A0L9UTK8, A0A0L9UUH2, A0A0L9UW70, A0A0L9UZF6, A0A0L9V038, A0A0L9V0M5, A0A0L9V5H2, A0A0L9V775, A0A0L9V908, A0A0L9V9I6, A0A0L9VEB6, A0A0L9VF01, A0A0L9VI11, A0A0L9VJW8, A0A0L9VN41, A0A0L9VNA3, A0A0L9VQU6, A0A0L9VS78 -> Mostly uncharacterized, incl. QUIRKY-like, fourth C2 domain, and Brevis radix (BRX) domain
A0A0L9T3W3, A0A0L9TAA9, A0A0L9TAG8, A0A0L9TBA3, A0A0L9TLN6, A0A0L9TR35, A0A0L9TU96, A0A0L9TUR0, A0A0L9TUS7, A0A0L9U0A2, A0A0L9U0G1, A0A0L9U3L8, A0A0L9U5X7, A0A0L9UJK1, A0A0L9ULF5, A0A0L9UNP3, A0A0L9UPN7, A0A0L9USE1, A0A0L9USJ5, A0A0L9USW8, A0A0L9UUH2, A0A0L9V0M5, A0A0L9VI11, A0A0L9VJW8, A0A0L9VN41, A0A0L9VNA3, A0A0L9VQU6 -> Mixed, incl. QUIRKY-like, third C2 domain, and Brevis radix (BRX) domain
A0A0L9T3W3, A0A0L9TAA9, A0A0L9TAG8, A0A0L9TBA3, A0A0L9TLN6, A0A0L9TR35, A0A0L9TUR0, A0A0L9TUS7, A0A0L9U0A2, A0A0L9U0G1, A0A0L9U3L8, A0A0L9U5X7, A0A0L9UJK1, A0A0L9UPN7, A0A0L9USE1, A0A0L9USJ5, A0A0L9USW8, A0A0L9VI11, A0A0L9VJW8, A0A0L9VN41, A0A0L9VNA3, A0A0L9VQU6 -> Mixed, incl. QUIRKY-like, third C2 domain, and Brevis radix (BRX) domain
